Glycerol degradation via glycerol kinase pathway in Acidihalobacter prosperus

Class: Polyol metabolism. Proteins placed by automatic annotation (unreviewed entries).

Sub-pathway: sn-glycerol 3-phosphate from glycerol
Step 1 of 1: glycerol kinase (EC 2.7.1.30). Genes: glpK (Thpro_020269, A0A1A6C7K9)
  glycerol + ATP = sn-glycerol 3-phosphate + ADP + H(+) [RHEA:21644]
